D-ribose degradation in Sphaerisporangium album

Class: Carbohydrate metabolism. Proteins placed by automatic annotation (unreviewed entries).

Sub-pathway: D-ribose 5-phosphate from beta-D-ribopyranose
Step 2 of 2: ribokinase (EC 2.7.1.15). Genes: rbsK (DQ384_37250, A0A367ER19)
  D-ribose + ATP = D-ribose 5-phosphate + ADP + H(+) [RHEA:13697]
